Organism: Pan troglodytes

Receptors in cell-cell communication lists:
1. CXCR4 (C-X-C chemokine receptor type 4): listed by ConnectomeDB2025; inferred from the human pair; PMID 20802527
2. TLR2 (Toll-like receptor 2): listed by ConnectomeDB2025; inferred from the human pair; PMID 20802527
3. TLR4: listed by ConnectomeDB2025; inferred from the human pair; PMID 20802527
4. TLR5: listed by ConnectomeDB2025; inferred from the human pair; PMID 20802527
5. TLR6: listed by ConnectomeDB2025; inferred from the human pair; PMID 20802527

Ligand: ZG16B